FMN biosynthesis in Anaerorhabdus furcosa

Class: Cofactor biosynthesis. Proteins placed by automatic annotation (unreviewed entries).

Sub-pathway: FMN from riboflavin (ATP route)
Step 1 of 1: riboflavin kinase (EC 2.7.1.26); FAD synthase (EC 2.7.7.2). Genes: SAMN02745191_1950 (A0A1T4PCT6)
  riboflavin + ATP = FMN + ADP + H(+) [RHEA:14357]
  FMN + ATP + H(+) = FAD + diphosphate [RHEA:17237]
